Staphyloxanthin biosynthesis in Pedobacter caeni

Class: Carotenoid biosynthesis. Proteins placed by automatic annotation (unreviewed entries).

Other members. Genes: SAMN04488522_102527 (A0A1M4ZZL5)
